Fatty acid biosynthesis - Panicum hallii (Hall's panicgrass)
KEGG pathway phai00061
Organism: Panicum hallii (Hall's panicgrass) (Eukaryotes > Plants > Monocots > Grass family)
Derived from the reference map by orthology, which does not show that the pathway is active here.
Class: Metabolism > Lipid metabolism

Fatty acid biosynthesis, elongation (module M00083, complete in this genome)
Step 1: Acetyl-[acyl-carrier protein] + Malonyl-[acyl-carrier protein] => Acetoacetyl-[acp]. Acetyl-[acyl-carrier protein] + Malonyl-[acyl-carrier protein] <=> Acetoacetyl-[acp] + CO2 + Acyl-carrier protein (R04355, EC 2.3.1.179). Catalysed by 3-oxoacyl-[acyl-carrier-protein] synthase II: 112875024, 112878935, 112882547, 112890678, 112898725.
Step 2: Acetoacetyl-[acp] <=> (3R)-3-Hydroxybutanoyl-[acyl-carrier protein]. (3R)-3-Hydroxybutanoyl-[acyl-carrier protein] + NADP+ <=> Acetoacetyl-[acp] + NADPH + H+ (R04533, EC 1.1.1.100). Catalysed by 3-oxoacyl-[acyl-carrier protein] reductase: 112876814, 112877089, 112880676, 112882784, 112887101, 112900232, 112901499.
Step 3: (3R)-3-Hydroxybutanoyl-[acyl-carrier protein] <=> But-2-enoyl-[acyl-carrier protein]. (3R)-3-Hydroxybutanoyl-[acyl-carrier protein] <=> But-2-enoyl-[acyl-carrier protein] + H2O (R04428, EC 4.2.1.59). Catalysed by 3-hydroxyacyl-[acyl-carrier-protein] dehydratase: 112883909, 112898564.
Step 4: But-2-enoyl-[acyl-carrier protein] <=> Butyryl-[acp]. Butyryl-[acp] + NAD+ <=> But-2-enoyl-[acyl-carrier protein] + NADH + H+ (R04429, EC 1.3.1.9). Catalysed by enoyl-[acyl-carrier protein] reductase I: 112880560, 112898463. Alternatively: Butyryl-[acp] + NADP+ <=> But-2-enoyl-[acyl-carrier protein] + NADPH + H+ (R04430, EC 1.3.1.10, 1.3.1.-). Catalysed by enoyl-[acyl-carrier protein] reductase I: 112880560, 112898463; mitochondrial enoyl-[acyl-carrier protein] reductase / trans-2-enoyl-CoA reductase: 112884352.
Step 5: Butyryl-[acp] + Malonyl-[acyl-carrier protein] => 3-Oxohexanoyl-[acp]. Butyryl-[acp] + Malonyl-[acyl-carrier protein] <=> 3-Oxohexanoyl-[acp] + CO2 + Acyl-carrier protein (R04952, EC 2.3.1.179). Catalysed by 3-oxoacyl-[acyl-carrier-protein] synthase II: 112875024, 112878935, 112882547, 112890678, 112898725.
Step 6: 3-Oxohexanoyl-[acp] <=> (3R)-3-Hydroxyhexanoyl-[acyl-carrier protein]. (3R)-3-Hydroxyhexanoyl-[acyl-carrier protein] + NADP+ <=> 3-Oxohexanoyl-[acp] + NADPH + H+ (R04953, EC 1.1.1.100). Catalysed by 3-oxoacyl-[acyl-carrier protein] reductase: 112876814, 112877089, 112880676, 112882784, 112887101, 112900232, 112901499.
Step 7: (3R)-3-Hydroxyhexanoyl-[acyl-carrier protein] <=> trans-Hex-2-enoyl-[acp]. (3R)-3-Hydroxyhexanoyl-[acyl-carrier protein] <=> trans-Hex-2-enoyl-[acp] + H2O (R04954, EC 4.2.1.59). Catalysed by 3-hydroxyacyl-[acyl-carrier-protein] dehydratase: 112883909, 112898564.
Step 8: trans-Hex-2-enoyl-[acp] <=> Hexanoyl-[acp]. Hexanoyl-[acp] + NAD+ <=> trans-Hex-2-enoyl-[acp] + NADH + H+ (R04955, EC 1.3.1.9). Catalysed by enoyl-[acyl-carrier protein] reductase I: 112880560, 112898463. Alternatively: Hexanoyl-[acp] + NADP+ <=> trans-Hex-2-enoyl-[acp] + NADPH + H+ (R04956, EC 1.3.1.10, 1.3.1.-). Catalysed by enoyl-[acyl-carrier protein] reductase I: 112880560, 112898463; mitochondrial enoyl-[acyl-carrier protein] reductase / trans-2-enoyl-CoA reductase: 112884352.
Step 9: Hexanoyl-[acp] + Malonyl-[acyl-carrier protein] => 3-Oxooctanoyl-[acp]. Hexanoyl-[acp] + Malonyl-[acyl-carrier protein] <=> 3-Oxooctanoyl-[acp] + CO2 + Acyl-carrier protein (R04957, EC 2.3.1.179). Catalysed by 3-oxoacyl-[acyl-carrier-protein] synthase II: 112875024, 112878935, 112882547, 112890678, 112898725.
Step 10: 3-Oxooctanoyl-[acp] <=> (3R)-3-Hydroxyoctanoyl-[acyl-carrier protein]. (3R)-3-Hydroxyoctanoyl-[acyl-carrier protein] + NADP+ <=> 3-Oxooctanoyl-[acp] + NADPH + H+ (R04536, EC 1.1.1.100). Catalysed by 3-oxoacyl-[acyl-carrier protein] reductase: 112876814, 112877089, 112880676, 112882784, 112887101, 112900232, 112901499.
Step 11: (3R)-3-Hydroxyoctanoyl-[acyl-carrier protein] <=> trans-Oct-2-enoyl-[acp]. (3R)-3-Hydroxyoctanoyl-[acyl-carrier protein] <=> trans-Oct-2-enoyl-[acp] + H2O (R04537, EC 4.2.1.59). Catalysed by 3-hydroxyacyl-[acyl-carrier-protein] dehydratase: 112883909, 112898564.
Step 12: trans-Oct-2-enoyl-[acp] <=> Octanoyl-[acp]. Octanoyl-[acp] + NAD+ <=> trans-Oct-2-enoyl-[acp] + NADH + H+ (R04958, EC 1.3.1.9). Catalysed by enoyl-[acyl-carrier protein] reductase I: 112880560, 112898463. Alternatively: Octanoyl-[acp] + NADP+ <=> trans-Oct-2-enoyl-[acp] + NADPH + H+ (R04959, EC 1.3.1.10, 1.3.1.-). Catalysed by enoyl-[acyl-carrier protein] reductase I: 112880560, 112898463; mitochondrial enoyl-[acyl-carrier protein] reductase / trans-2-enoyl-CoA reductase: 112884352.
Step 13: Octanoyl-[acp] + Malonyl-[acyl-carrier protein] => 3-Oxodecanoyl-[acp]. Octanoyl-[acp] + Malonyl-[acyl-carrier protein] <=> 3-Oxodecanoyl-[acp] + CO2 + Acyl-carrier protein (R04960, EC 2.3.1.179). Catalysed by 3-oxoacyl-[acyl-carrier-protein] synthase II: 112875024, 112878935, 112882547, 112890678, 112898725.
Step 14: 3-Oxodecanoyl-[acp] <=> (3R)-3-Hydroxydecanoyl-[acyl-carrier protein]. (3R)-3-Hydroxydecanoyl-[acyl-carrier protein] + NADP+ <=> 3-Oxodecanoyl-[acp] + NADPH (R04534, EC 1.1.1.100). Catalysed by 3-oxoacyl-[acyl-carrier protein] reductase: 112876814, 112877089, 112880676, 112882784, 112887101, 112900232, 112901499.
Step 15: (3R)-3-Hydroxydecanoyl-[acyl-carrier protein] <=> trans-Dec-2-enoyl-[acp]. (3R)-3-Hydroxydecanoyl-[acyl-carrier protein] <=> trans-Dec-2-enoyl-[acp] + H2O (R04535, EC 4.2.1.59). Catalysed by 3-hydroxyacyl-[acyl-carrier-protein] dehydratase: 112883909, 112898564.
Step 16: trans-Dec-2-enoyl-[acp] <=> Decanoyl-[acp]. Decanoyl-[acp] + NAD+ <=> trans-Dec-2-enoyl-[acp] + NADH + H+ (R04961, EC 1.3.1.9). Catalysed by enoyl-[acyl-carrier protein] reductase I: 112880560, 112898463. Alternatively: Decanoyl-[acp] + NADP+ <=> trans-Dec-2-enoyl-[acp] + NADPH + H+ (R04962, EC 1.3.1.10, 1.3.1.-). Catalysed by enoyl-[acyl-carrier protein] reductase I: 112880560, 112898463; mitochondrial enoyl-[acyl-carrier protein] reductase / trans-2-enoyl-CoA reductase: 112884352.
Step 17: Decanoyl-[acp] + Malonyl-[acyl-carrier protein] => 3-Oxododecanoyl-[acp]. Decanoyl-[acp] + Malonyl-[acyl-carrier protein] <=> 3-Oxododecanoyl-[acp] + CO2 + Acyl-carrier protein (R04963, EC 2.3.1.179). Catalysed by 3-oxoacyl-[acyl-carrier-protein] synthase II: 112875024, 112878935, 112882547, 112890678, 112898725.
Step 18: 3-Oxododecanoyl-[acp] <=> (3R)-3-Hydroxydodecanoyl-[acyl-carrier protein]. (3R)-3-Hydroxydodecanoyl-[acyl-carrier protein] + NADP+ <=> 3-Oxododecanoyl-[acp] + NADPH + H+ (R04964, EC 1.1.1.100). Catalysed by 3-oxoacyl-[acyl-carrier protein] reductase: 112876814, 112877089, 112880676, 112882784, 112887101, 112900232, 112901499.
Step 19: (3R)-3-Hydroxydodecanoyl-[acyl-carrier protein] <=> trans-Dodec-2-enoyl-[acp]. (3R)-3-Hydroxydodecanoyl-[acyl-carrier protein] <=> trans-Dodec-2-enoyl-[acp] + H2O (R04965, EC 4.2.1.59). Catalysed by 3-hydroxyacyl-[acyl-carrier-protein] dehydratase: 112883909, 112898564.
Step 20: trans-Dodec-2-enoyl-[acp] <=> Dodecanoyl-[acyl-carrier protein]. Dodecanoyl-[acyl-carrier protein] + NAD+ <=> trans-Dodec-2-enoyl-[acp] + NADH + H+ (R04724, EC 1.3.1.9). Catalysed by enoyl-[acyl-carrier protein] reductase I: 112880560, 112898463. Alternatively: Dodecanoyl-[acyl-carrier protein] + NADP+ <=> trans-Dodec-2-enoyl-[acp] + NADPH + H+ (R04725, EC 1.3.1.10, 1.3.1.-). Catalysed by enoyl-[acyl-carrier protein] reductase I: 112880560, 112898463; mitochondrial enoyl-[acyl-carrier protein] reductase / trans-2-enoyl-CoA reductase: 112884352.
Step 21: Dodecanoyl-[acyl-carrier protein] + Malonyl-[acyl-carrier protein] => 3-Oxotetradecanoyl-[acp]. Dodecanoyl-[acyl-carrier protein] + Malonyl-[acyl-carrier protein] <=> 3-Oxotetradecanoyl-[acp] + CO2 + Acyl-carrier protein (R04726, EC 2.3.1.179). Catalysed by 3-oxoacyl-[acyl-carrier-protein] synthase II: 112875024, 112878935, 112882547, 112890678, 112898725.
Step 22: 3-Oxotetradecanoyl-[acp] <=> (3R)-3-Hydroxytetradecanoyl-[acyl-carrier protein]. (3R)-3-Hydroxytetradecanoyl-[acyl-carrier protein] + NADP+ <=> 3-Oxotetradecanoyl-[acp] + NADPH + H+ (R04566, EC 1.1.1.100). Catalysed by 3-oxoacyl-[acyl-carrier protein] reductase: 112876814, 112877089, 112880676, 112882784, 112887101, 112900232, 112901499.
Step 23: (3R)-3-Hydroxytetradecanoyl-[acyl-carrier protein] <=> trans-Tetradec-2-enoyl-[acp]. (3R)-3-Hydroxytetradecanoyl-[acyl-carrier protein] <=> trans-Tetradec-2-enoyl-[acp] + H2O (R04568, EC 4.2.1.59). Catalysed by 3-hydroxyacyl-[acyl-carrier-protein] dehydratase: 112883909, 112898564.
Step 24: trans-Tetradec-2-enoyl-[acp] <=> Tetradecanoyl-[acp]. Tetradecanoyl-[acp] + NAD+ <=> trans-Tetradec-2-enoyl-[acp] + NADH + H+ (R04966, EC 1.3.1.9). Catalysed by enoyl-[acyl-carrier protein] reductase I: 112880560, 112898463. Alternatively: Tetradecanoyl-[acp] + NADP+ <=> trans-Tetradec-2-enoyl-[acp] + NADPH + H+ (R04967, EC 1.3.1.10, 1.3.1.-). Catalysed by enoyl-[acyl-carrier protein] reductase I: 112880560, 112898463; mitochondrial enoyl-[acyl-carrier protein] reductase / trans-2-enoyl-CoA reductase: 112884352.
Step 25: Tetradecanoyl-[acp] + Malonyl-[acyl-carrier protein] => 3-Oxohexadecanoyl-[acp]. Tetradecanoyl-[acp] + Malonyl-[acyl-carrier protein] <=> 3-Oxohexadecanoyl-[acp] + CO2 + Acyl-carrier protein (R04968, EC 2.3.1.179). Catalysed by 3-oxoacyl-[acyl-carrier-protein] synthase II: 112875024, 112878935, 112882547, 112890678, 112898725.
Step 26: 3-Oxohexadecanoyl-[acp] <=> (3R)-3-Hydroxypalmitoyl-[acyl-carrier protein]. (3R)-3-Hydroxypalmitoyl-[acyl-carrier protein] + NADP+ <=> 3-Oxohexadecanoyl-[acp] + NADPH + H+ (R04543, EC 1.1.1.100). Catalysed by 3-oxoacyl-[acyl-carrier protein] reductase: 112876814, 112877089, 112880676, 112882784, 112887101, 112900232, 112901499.
Step 27: (3R)-3-Hydroxypalmitoyl-[acyl-carrier protein] <=> trans-Hexadec-2-enoyl-[acp]. (3R)-3-Hydroxypalmitoyl-[acyl-carrier protein] <=> trans-Hexadec-2-enoyl-[acp] + H2O (R04544, EC 4.2.1.59). Catalysed by 3-hydroxyacyl-[acyl-carrier-protein] dehydratase: 112883909, 112898564.
Step 28: trans-Hexadec-2-enoyl-[acp] <=> Hexadecanoyl-[acp]. Hexadecanoyl-[acp] + NAD+ <=> trans-Hexadec-2-enoyl-[acp] + NADH + H+ (R04969, EC 1.3.1.9). Catalysed by enoyl-[acyl-carrier protein] reductase I: 112880560, 112898463. Alternatively: Hexadecanoyl-[acp] + NADP+ <=> trans-Hexadec-2-enoyl-[acp] + NADPH + H+ (R04970, EC 1.3.1.10, 1.3.1.-). Catalysed by enoyl-[acyl-carrier protein] reductase I: 112880560, 112898463; mitochondrial enoyl-[acyl-carrier protein] reductase / trans-2-enoyl-CoA reductase: 112884352.

Fatty acid biosynthesis, initiation (module M00082, complete in this genome)
Step 1: Acetyl-CoA <=> Malonyl-CoA. ATP + Acetyl-CoA + HCO3- <=> ADP + Orthophosphate + Malonyl-CoA (R00742, EC 6.4.1.2). Catalysed by acetyl-CoA carboxylase / biotin carboxylase 1: 112875188, 112899438.
Step 2: Malonyl-CoA => Malonyl-[acyl-carrier protein]. Malonyl-CoA + Acyl-carrier protein <=> CoA + Malonyl-[acyl-carrier protein] (R01626, EC 2.3.1.39). Catalysed by [acyl-carrier-protein] S-malonyltransferase: 112876128, 112892375.
Step 3: From the substrate of step 1: Acetyl-CoA => Acetyl-[acyl-carrier protein]. Reaction R01624. No gene is listed for this step.
Step 4: Acetyl-[acyl-carrier protein] + Malonyl-[acyl-carrier protein] => Acetoacetyl-[acp]. Reaction R04355 (112875024, 112878935, 112882547, 112890678, 112898725), as in step 1 of module M00083.
- Alternative to steps 3-4: Acetyl-CoA + Malonyl-[acyl-carrier protein] => Acetoacetyl-[acp]. Acetyl-CoA + Malonyl-[acyl-carrier protein] <=> Acetoacetyl-[acp] + CoA + CO2 (R10707, EC 2.3.1.180). Catalysed by 3-oxoacyl-[acyl-carrier-protein] synthase III: 112901391.

Further reactions
- Hexadecanoic acid => Palmitoyl-CoA. ATP + Hexadecanoic acid + CoA <=> AMP + Palmitoyl-CoA + Diphosphate (R01280, EC 6.2.1.3). Catalysed by long-chain-fatty-acid---CoA ligase: 112875791, 112880008, 112885809, 112886016, 112886782, 112889019, 112892447, 112894841, 112902328, 112902690, 112902691.
- Acyl-[acyl-carrier protein] + Malonyl-[acyl-carrier protein] => 3-Oxoacyl-[acyl-carrier protein]. Acyl-[acyl-carrier protein] + Malonyl-[acyl-carrier protein] <=> 3-Oxoacyl-[acyl-carrier protein] + CO2 + Acyl-carrier protein (R02768, EC 2.3.1.179). Catalysed by 3-oxoacyl-[acyl-carrier-protein] synthase II: 112875024, 112878935, 112882547, 112890678, 112898725.
- 3-Oxoacyl-[acyl-carrier protein] <=> (3R)-3-Hydroxyacyl-[acyl-carrier protein]. (3R)-3-Hydroxyacyl-[acyl-carrier protein] + NADP+ <=> 3-Oxoacyl-[acyl-carrier protein] + NADPH + H+ (R02767, EC 1.1.1.100). Catalysed by 3-oxoacyl-[acyl-carrier protein] reductase: 112876814, 112877089, 112880676, 112882784, 112887101, 112900232, 112901499.
- (3R)-3-Hydroxyacyl-[acyl-carrier protein] <=> trans-2,3-Dehydroacyl-[acyl-carrier protein]. (3R)-3-Hydroxyacyl-[acyl-carrier protein] <=> trans-2,3-Dehydroacyl-[acyl-carrier protein] + H2O (R10208, EC 4.2.1.59). Catalysed by 3-hydroxyacyl-[acyl-carrier-protein] dehydratase: 112883909, 112898564.
- trans-2,3-Dehydroacyl-[acyl-carrier protein] <=> Acyl-[acyl-carrier protein]. Acyl-[acyl-carrier protein] + NAD+ <=> trans-2,3-Dehydroacyl-[acyl-carrier protein] + NADH + H+ (R01403, EC 1.3.1.9). Catalysed by enoyl-[acyl-carrier protein] reductase I: 112880560, 112898463.
- trans-2,3-Dehydroacyl-[acyl-carrier protein] <=> Acyl-[acyl-carrier protein]. Acyl-[acyl-carrier protein] + NADP+ <=> trans-2,3-Dehydroacyl-[acyl-carrier protein] + NADPH + H+ (R01404, EC 1.3.1.10, 1.3.1.-). Catalysed by enoyl-[acyl-carrier protein] reductase I: 112880560, 112898463; mitochondrial enoyl-[acyl-carrier protein] reductase / trans-2-enoyl-CoA reductase: 112884352.
- Hexadecanoyl-[acp] + Malonyl-[acyl-carrier protein] => 3-Oxostearoyl-[acp]. Hexadecanoyl-[acp] + Malonyl-[acyl-carrier protein] <=> 3-Oxostearoyl-[acp] + Acyl-carrier protein + CO2 (R07762, EC 2.3.1.179). Catalysed by 3-oxoacyl-[acyl-carrier-protein] synthase II: 112875024, 112878935, 112882547, 112890678, 112898725.
- 3-Oxostearoyl-[acp] <=> (3R)-3-Hydroxyoctadecanoyl-[acyl-carrier protein]. 3-Oxostearoyl-[acp] + NADPH + H+ <=> (3R)-3-Hydroxyoctadecanoyl-[acyl-carrier protein] + NADP+ (R07763, EC 1.1.1.100). Catalysed by 3-oxoacyl-[acyl-carrier protein] reductase: 112876814, 112877089, 112880676, 112882784, 112887101, 112900232, 112901499.
- (3R)-3-Hydroxyoctadecanoyl-[acyl-carrier protein] <=> (2E)-Octadecenoyl-[acp]. (3R)-3-Hydroxyoctadecanoyl-[acyl-carrier protein] <=> (2E)-Octadecenoyl-[acp] + H2O (R07764, EC 2.3.1.-, 4.2.1.-). Catalysed by 3-hydroxyacyl-[acyl-carrier-protein] dehydratase: 112883909, 112898564.
- (2E)-Octadecenoyl-[acp] <=> Octadecanoyl-[acyl-carrier protein]. (2E)-Octadecenoyl-[acp] + NADH + H+ <=> Octadecanoyl-[acyl-carrier protein] + NAD+ (R07765, EC 1.3.1.9). Catalysed by enoyl-[acyl-carrier protein] reductase I: 112880560, 112898463.
- Octadecanoyl-[acyl-carrier protein] => Oleoyl-[acyl-carrier protein]. Octadecanoyl-[acyl-carrier protein] + 2 Reduced ferredoxin + Oxygen + 2 H+ <=> Oleoyl-[acyl-carrier protein] + 2 Oxidized ferredoxin + 2 H2O (R03370, EC 1.14.19.2). Catalysed by acyl-[acyl-carrier protein] desaturase: 112873252, 112877467, 112877476, 112877516, 112877925, 112880376, 112890225, 112892376, 112893787, 112895844, 112897448, 112899522.
- Oleoyl-[acyl-carrier protein] => (9Z)-Octadecenoic acid. Oleoyl-[acyl-carrier protein] + H2O <=> Acyl-carrier protein + (9Z)-Octadecenoic acid (R02814, EC 3.1.2.14). Catalysed by fatty acyl-ACP thioesterase A: 112879390.
- Octadecanoyl-[acyl-carrier protein] => Octadecanoic acid. Octadecanoyl-[acyl-carrier protein] + H2O <=> Acyl-carrier protein + Octadecanoic acid (R08163, EC 3.1.2.14). Catalysed by fatty acyl-ACP thioesterase A: 112879390.
- Octanoyl-[acp] => Octanoic acid. Octanoyl-[acp] + H2O <=> Acyl-carrier protein + Octanoic acid (R08157, EC 3.1.2.21). Catalysed by fatty acyl-ACP thioesterase B: 112878804, 112882401, 112889102, 112889420.
- Decanoyl-[acp] => Decanoic acid. Decanoyl-[acp] + H2O <=> Acyl-carrier protein + Decanoic acid (R08158, EC 3.1.2.21). Catalysed by fatty acyl-ACP thioesterase B: 112878804, 112882401, 112889102, 112889420.
- Dodecanoyl-[acyl-carrier protein] => Dodecanoic acid. Dodecanoyl-[acyl-carrier protein] + H2O <=> Acyl-carrier protein + Dodecanoic acid (R04014, EC 3.1.2.14, 3.1.2.21). Catalysed by fatty acyl-ACP thioesterase B: 112878804, 112882401, 112889102, 112889420.
- Tetradecanoyl-[acp] => Tetradecanoic acid. Tetradecanoyl-[acp] + H2O <=> Acyl-carrier protein + Tetradecanoic acid (R08159, EC 3.1.2.14). Catalysed by fatty acyl-ACP thioesterase B: 112878804, 112882401, 112889102, 112889420.
- Hexadecanoyl-[acp] => Hexadecanoic acid. Hexadecanoyl-[acp] + H2O <=> Acyl-carrier protein + Hexadecanoic acid (R01706, EC 3.1.2.14). Catalysed by fatty acyl-ACP thioesterase B: 112878804, 112882401, 112889102, 112889420.
- Hexadecanoyl-[acp] => Hexadecenoyl-[acyl-carrier protein]. Hexadecanoyl-[acp] + 2 Reduced ferredoxin + Oxygen + 2 H+ <=> Hexadecenoyl-[acyl-carrier protein] + 2 Oxidized ferredoxin + 2 H2O (R08161, EC 1.14.19.2). Catalysed by acyl-[acyl-carrier protein] desaturase: 112873252, 112877467, 112877476, 112877516, 112877925, 112880376, 112890225, 112892376, 112893787, 112895844, 112897448, 112899522.
- Hexadecenoyl-[acyl-carrier protein] => (9Z)-Hexadecenoic acid. Hexadecenoyl-[acyl-carrier protein] + H2O <=> Acyl-carrier protein + (9Z)-Hexadecenoic acid (R08162, EC 3.1.2.14). Catalysed by fatty acyl-ACP thioesterase A: 112879390.
- Long-chain fatty acid => Long-chain acyl-CoA. ATP + Long-chain fatty acid + CoA <=> AMP + Diphosphate + Long-chain acyl-CoA (R00390, EC 6.2.1.3). Catalysed by long-chain-fatty-acid---CoA ligase: 112875791, 112880008, 112885809, 112886016, 112886782, 112889019, 112892447, 112894841, 112902328, 112902690, 112902691.
- Malonate => Malonyl-CoA. ATP + Malonate + CoA <=> AMP + Diphosphate + Malonyl-CoA (R12300, EC 6.2.1.76, 6.2.1.-). Catalysed by malonyl-CoA/methylmalonyl-CoA synthetase: 112893888.
- Long-chain acyl-[acyl-carrier protein] => Long-chain fatty acid. Long-chain acyl-[acyl-carrier protein] + H2O <=> Acyl-carrier protein + Long-chain fatty acid (R12329, EC 3.1.2.14, 3.1.2.21). Catalysed by fatty acyl-ACP thioesterase B: 112878804, 112882401, 112889102, 112889420; fatty acyl-ACP thioesterase A: 112879390.

Other genes on the map
- 112875480: acyl carrier protein 3, mitochondrial [K03955]
- 112878355: acyl carrier protein 2, mitochondrial-like [K03955]
- 112879364: acyl carrier protein 1, mitochondrial [K03955]
- 112883933: acyl carrier protein 2, mitochondrial-like [K03955]

Modules complete in this genome
- beta-Oxidation, acyl-CoA synthesis (M00086)
- Fatty acid biosynthesis, initiation (M00082)
- Fatty acid biosynthesis, elongation (M00083)
